Organism: Avicennia marina
Source: MapMan bin assignment (PLAZA 5.0)

Genes assigned to this bin (1):
- MSTRG.19930

MapMan bin: Protein biosynthesis > translation initiation > mRNA loading > RNA-cap-binding factor (4EHP)
Identifier: 17.4.2.6
Parent bin: Protein biosynthesis > translation initiation > mRNA loading
